Organism: Trabulsiella odontotermitis. Proteins placed by automatic annotation (unreviewed entries).

Member: preQ1 synthase (EC 1.7.1.13). Genes: queF (GM31_14735, A0A0L0H116)
  7-aminomethyl-7-carbaguanine + 2 NADP(+) = 7-cyano-7-carbaguanine + 2 NADPH + 3 H(+) [RHEA:13409]
Member: tRNA-guanosine(34) preQ1 transglycosylase (EC 2.4.2.29). Genes: tgt (GM31_03930, A0A0L0H312)
  7-aminomethyl-7-carbaguanine + guanosine(34) in tRNA = 7-aminomethyl-7-carbaguanosine(34) in tRNA + guanine [RHEA:24104]
Member: S-adenosylmethionine:tRNA ribosyltransferase-isomerase (EC 2.4.99.17). Genes: queA (GM31_03935, A0A0L0H299)
  7-aminomethyl-7-carbaguanosine(34) in tRNA + S-adenosyl-L-methionine = epoxyqueuosine(34) in tRNA + adenine + L-methionine + 2 H(+) [RHEA:32155]
Member: epoxyqueuosine reductase (EC 1.17.99.6). Genes: queG (GM31_20770, A0A0L0GVQ0)
  epoxyqueuosine(34) in tRNA + AH2 = queuosine(34) in tRNA + A + H2O [RHEA:32159]

Pathway: tRNA-queuosine biosynthesis (trna modification) in Trabulsiella odontotermitis.
